L-lysine biosynthesis via DAP pathway in Corallococcus llansteffanensis

Class: Amino-acid biosynthesis. Proteins placed by automatic annotation (unreviewed entries).

Sub-pathway: (S)-tetrahydrodipicolinate from L-aspartate
Step 1 of 4: aspartate kinase (EC 2.7.2.4). Genes: D7V93_30145 (A0A3A8P360), D7V93_00170 (A0A3A8QWF3)
  L-aspartate + ATP = 4-phospho-L-aspartate + ADP [RHEA:23776]
Step 1 of 4: aspartate kinase (EC 2.7.2.4); homoserine dehydrogenase (EC 1.1.1.3). Genes: D7V93_41540 (A0A3A8N0I7)
  L-aspartate + ATP = 4-phospho-L-aspartate + ADP [RHEA:23776]
  L-homoserine + NAD(+) = L-aspartate 4-semialdehyde + NADH + H(+) [RHEA:15757]
  L-homoserine + NADP(+) = L-aspartate 4-semialdehyde + NADPH + H(+) [RHEA:15761]
Step 3 of 4: 4-hydroxy-tetrahydrodipicolinate synthase (EC 4.3.3.7). Genes: dapA (D7V93_38895, A0A3A8NB38)
  L-aspartate 4-semialdehyde + pyruvate = (2S,4S)-4-hydroxy-2,3,4,5-tetrahydrodipicolinate + H2O + H(+) [RHEA:34171]
Step 4 of 4: 4-hydroxy-tetrahydrodipicolinate reductase (EC 1.17.1.8). Genes: dapB (D7V93_38900, A0A3A8NP72)
  (S)-2,3,4,5-tetrahydrodipicolinate + NADP(+) + H2O = (2S,4S)-4-hydroxy-2,3,4,5-tetrahydrodipicolinate + NADPH + H(+) [RHEA:35331]
  (S)-2,3,4,5-tetrahydrodipicolinate + NAD(+) + H2O = (2S,4S)-4-hydroxy-2,3,4,5-tetrahydrodipicolinate + NADH + H(+) [RHEA:35323]

Sub-pathway: DL-2,6-diaminopimelate from LL-2,6-diaminopimelate
Step 1 of 1: diaminopimelate epimerase (EC 5.1.1.7). Genes: dapF (D7V93_14920, A0A3A8PSR8)
  (2S,6S)-2,6-diaminopimelate = meso-2,6-diaminopimelate [RHEA:15393]

Sub-pathway: L-lysine from DL-2,6-diaminopimelate
Step 1 of 1: diaminopimelate decarboxylase (EC 4.1.1.20). Genes: lysA (D7V93_38890, A0A3A8NMI6)
  meso-2,6-diaminopimelate + H(+) = L-lysine + CO2 [RHEA:15101]

Not placed at a step:
Other members. Genes: asd (D7V93_16105, A0A3A8PVB7)
